MapMan bin: RNA biosynthesis > organelle machinery > RNA polymerase activities > plastid-encoded RNA polymerase (PEP) complex > regulatory co-factor components > component TAC5
Species: Salvia bowleyana
Database: MapMan bin assignment (PLAZA 5.0)
Identifier: 15.6.1.2.3.1
Parent bin: RNA biosynthesis > organelle machinery > RNA polymerase activities > plastid-encoded RNA polymerase (PEP) complex > regulatory co-factor components

Genes assigned to this bin (1):
- SalBow8G5518
